Organism: Physcomitrium patens
Source: MapMan bin assignment (PLAZA 5.0)

ATP-binding component CcmA (1):
- LOC112293748 (ABC transporter I family member 1)

MapMan bin: Cellular respiration > oxidative phosphorylation > cytochrome c > CCM cytochrome c maturation system (system I) > CcmABC complex
Identifier: 2.4.4.2.1
Parent bin: Cellular respiration > oxidative phosphorylation > cytochrome c > CCM cytochrome c maturation system (system I)
Child terms with annotated genes: Cellular respiration > oxidative phosphorylation > cytochrome c > CCM cytochrome c maturation system (system I) > CcmABC complex > ATP-binding component CcmA (1)
